Organism: Comamonas serinivorans. Proteins placed by automatic annotation (unreviewed entries).

Sub-pathway: D-ribose 5-phosphate from D-ribulose 5-phosphate (non-oxidative stage)
Step 1 of 1: ribose-5-phosphate isomerase (EC 5.3.1.6). Genes: rpiA (CCO03_06155, A0A1Y0ELJ5)
  aldehydo-D-ribose 5-phosphate = D-ribulose 5-phosphate [RHEA:14657]

Sub-pathway: D-glyceraldehyde 3-phosphate and beta-D-fructose 6-phosphate from D-ribose 5-phosphate and D-xylulose 5-phosphate (non-oxidative stage)
Step 2 of 3: transaldolase (EC 2.2.1.2). Genes: CCO03_17510 (A0A1Y0ERF4)
  D-sedoheptulose 7-phosphate + D-glyceraldehyde 3-phosphate = D-erythrose 4-phosphate + beta-D-fructose 6-phosphate [RHEA:17053]

Pathway: pentose phosphate pathway (carbohydrate degradation) in Comamonas serinivorans.
